ADP-L-glycero-beta-D-manno-heptose biosynthesis in Chryseolinea serpens

Class: Nucleotide-sugar biosynthesis. Proteins placed by automatic annotation (unreviewed entries).

Sub-pathway: ADP-L-glycero-beta-D-manno-heptose from D-glycero-beta-D-manno-heptose 7-phosphate
Step 3 of 4: D-glycero-beta-D-manno-heptose 1-phosphate adenylyltransferase (EC 2.7.7.70); D-glycero-beta-D-manno-heptose-7-phosphate kinase (EC 2.7.1.167). Genes: hldE (SAMN04488109_6879, A0A1M5XUT4)
  D-glycero-beta-D-manno-heptose 1-phosphate + ATP + H(+) = ADP-D-glycero-beta-D-manno-heptose + diphosphate [RHEA:27465]
  D-glycero-beta-D-manno-heptose 7-phosphate + ATP = D-glycero-beta-D-manno-heptose 1,7-bisphosphate + ADP + H(+) [RHEA:27473]
